Entner-Doudoroff pathway in Elstera litoralis

Class: Carbohydrate metabolism. Proteins placed by automatic annotation (unreviewed entries).

Member: phosphogluconate dehydratase (EC 4.2.1.12). Genes: edd (VZ95_11885, A0A0F3IRX7)
  6-phospho-D-gluconate = 2-dehydro-3-deoxy-6-phospho-D-gluconate + H2O [RHEA:17277]
